# Protein biosynthesis > ribosome biogenesis > large ribosomal subunit (LSU) > LSU processome > 60S ribosomal subunit cytoplasmic maturation > ribosome assembly GTPase (LSG1)

Organism: Beta vulgaris
Source: MapMan bin assignment (PLAZA 5.0)

Genes assigned to this bin (1):
- EL10Ac7g16285

Identifier: 17.1.2.2.3.1
Parent bin: Protein biosynthesis > ribosome biogenesis > large ribosomal subunit (LSU) > LSU processome > 60S ribosomal subunit cytoplasmic maturation
